Organism: Jiangella alba. Proteins placed by automatic annotation (unreviewed entries).

Sub-pathway: D-alanine from L-alanine
Step 1 of 1: alanine racemase (EC 5.1.1.1). Genes: SAMN04488561_2136 (A0A1H5KLE4), SAMN04488561_3663 (A0A1H5P6I1)
  L-alanine = D-alanine [RHEA:20249]

Pathway: D-alanine biosynthesis (amino-acid biosynthesis) in Jiangella alba.
